A KEGG organism pathway
Organism: Natrinema sp. J7-2 (Prokaryotes > Archaea > Methanobacteriota > Natrinema)
Projected from a reference pathway through KEGG orthologs, so not all of it need apply to this organism.

Reaction sequence 1:
Step 1: Propanoyl-CoA => (S)-Methylmalonyl-CoA. ATP + Propanoyl-CoA + HCO3- <=> ADP + Orthophosphate + (S)-Methylmalonyl-CoA (R01859, EC 6.4.1.3). Catalysed by acetyl-CoA/propionyl-CoA/long-chain acyl-CoA carboxylase, biotin carboxylase, biotin carboxyl carrier protein: NJ7G_1891, NJ7G_3376; acetyl-CoA/propionyl-CoA carboxylase carboxyl transferase subunit: NJ7G_3373; acetyl-CoA/propionyl-CoA carboxylase, PccX subunit: NJ7G_3374.
Step 2: (S)-Methylmalonyl-CoA => (R)-Methylmalonyl-CoA. (R)-Methylmalonyl-CoA <=> (S)-Methylmalonyl-CoA (R02765, EC 5.1.99.1). Catalysed by methylmalonyl-CoA/ethylmalonyl-CoA epimerase: NJ7G_1205.
Step 3: (R)-Methylmalonyl-CoA <=> Succinyl-CoA (R00833, EC 5.4.99.2). Catalysed by methylmalonyl-CoA mutase, N-terminal domain: NJ7G_1906, NJ7G_1202; methylmalonyl-CoA mutase, C-terminal domain: NJ7G_3672.

Reaction sequence 2 (genes listed for only part of it):
Step 1: Oxaloacetate + Acetyl-CoA <=> Citrate. Citrate + CoA <=> Acetyl-CoA + H2O + Oxaloacetate (R00351, EC 2.3.3.1, 2.3.3.5). Catalysed by citrate synthase: NJ7G_2889, NJ7G_2890, NJ7G_2202.
Step 2: Citrate <=> cis-Aconitate. Citrate <=> cis-Aconitate + H2O (R01325, EC 4.2.1.3). Catalysed by aconitate hydratase: NJ7G_2552.
Step 3: cis-Aconitate <=> Isocitrate. Isocitrate <=> cis-Aconitate + H2O (R01900, EC 4.2.1.3). Catalysed by aconitate hydratase: NJ7G_2552.
Step 4: Isocitrate => Oxalosuccinate. Isocitrate + NADP+ <=> Oxalosuccinate + NADPH + H+ (R01899, EC 1.1.1.42). Catalysed by isocitrate dehydrogenase: NJ7G_4208.
Step 5: Oxalosuccinate => 2-Oxoglutarate. Oxalosuccinate <=> 2-Oxoglutarate + CO2 (R00268, EC 1.1.1.42). Catalysed by isocitrate dehydrogenase: NJ7G_4208.
Step 6: 2-Oxoglutarate => L-Glutamate. L-Glutamate + NADP+ + H2O <=> 2-Oxoglutarate + Ammonia + NADPH + H+ (R00248, EC 1.4.1.3). Catalysed by glutamate dehydrogenase (NAD(P)+): NJ7G_1599, NJ7G_1939, NJ7G_2174, NJ7G_3635.
Step 7: L-Glutamate => L-threo-3-Methylaspartate. L-threo-3-Methylaspartate <=> L-Glutamate (R00262, EC 5.4.99.1). Catalysed by methylaspartate mutase sigma subunit: NJ7G_2163, NJ7G_3293; methylaspartate mutase epsilon subunit: NJ7G_3292.
Step 8: L-threo-3-Methylaspartate => Mesaconate. L-threo-3-Methylaspartate <=> Mesaconate + Ammonia (R03696, EC 4.3.1.2). Catalysed by methylaspartate ammonia-lyase: NJ7G_3291.
Step 9: Mesaconate => 2-Methylfumaryl-CoA. Succinyl-CoA + Mesaconate <=> Succinate + 2-Methylfumaryl-CoA (R10904, EC 2.8.3.26). Catalysed by succinyl-CoA:mesaconate CoA transferase: NJ7G_3294.
Step 10: 2-Methylfumaryl-CoA => L-erythro-3-Methylmalyl-CoA. L-erythro-3-Methylmalyl-CoA <=> 2-Methylfumaryl-CoA + H2O (R05076, EC 4.2.1.148). Catalysed by 2-methylfumaryl-CoA hydratase: NJ7G_3290.
Step 11: L-erythro-3-Methylmalyl-CoA => Glyoxylate. Propanoyl-CoA + Glyoxylate <=> L-erythro-3-Methylmalyl-CoA (R00934, EC 4.1.3.24). Catalysed by beta-methylmalyl-CoA/(S)-malyl-CoA lyase: NJ7G_3289.
Step 12: Glyoxylate + Acetyl-CoA <=> L-Malyl-CoA. Reaction R00473. No gene is listed for this step.
Step 13: L-Malyl-CoA => (S)-Malate. Reaction R10612. No gene is listed for this step.
Step 14: (S)-Malate <=> Oxaloacetate. (S)-Malate + NAD+ <=> Oxaloacetate + NADH + H+ (R00342, EC 1.1.1.37). Catalysed by malate dehydrogenase: NJ7G_0417.

Further reactions:
  Acetyl-CoA => Acetoacetyl-CoA. 2 Acetyl-CoA <=> CoA + Acetoacetyl-CoA (R00238, EC 2.3.1.9). Catalysed by acetyl-CoA C-acetyltransferase: NJ7G_3393, NJ7G_3395, NJ7G_3667, NJ7G_0784, NJ7G_2315.
  (R)-3-Hydroxybutanoyl-CoA => Crotonoyl-CoA. (R)-3-Hydroxybutanoyl-CoA <=> Crotonoyl-CoA + H2O (R03027, EC 4.2.1.55). Catalysed by 3-hydroxybutyryl-CoA dehydratase: NJ7G_1486, NJ7G_3586.
  (2S)-Ethylmalonyl-CoA <=> (2R)-Ethylmalonyl-CoA (R09979, EC 5.1.99.1). Catalysed by methylmalonyl-CoA/ethylmalonyl-CoA epimerase: NJ7G_1205.
  D-Ribulose 1,5-bisphosphate => 2-Phosphoglycolate + 3-Phospho-D-glycerate. D-Ribulose 1,5-bisphosphate + Oxygen <=> 3-Phospho-D-glycerate + 2-Phosphoglycolate (R03140, EC 4.1.1.39). Catalysed by ribulose-bisphosphate carboxylase large chain: NJ7G_0819.
  2-Phosphoglycolate => Glycolate. 2-Phosphoglycolate + H2O <=> Glycolate + Orthophosphate (R01334, EC 3.1.3.18). Catalysed by phosphoglycolate phosphatase: NJ7G_2502, NJ7G_1075, NJ7G_1196; phosphoglycolate phosphatase: NJ7G_1708.
  Glyoxylate + L-Glutamate => 2-Oxoglutarate + Glycine. Glycine + 2-Oxoglutarate <=> Glyoxylate + L-Glutamate (R00372, EC 2.6.1.44). Catalysed by alanine-glyoxylate transaminase / serine-glyoxylate transaminase / serine-pyruvate transaminase: NJ7G_2948.
  Glyoxylate => Glycine. L-Alanine + Glyoxylate <=> Pyruvate + Glycine (R00369, EC 2.6.1.44). Catalysed by alanine-glyoxylate transaminase / serine-glyoxylate transaminase / serine-pyruvate transaminase: NJ7G_2948.
  Glycine => L-Serine. 5,10-Methylenetetrahydrofolate + Glycine + H2O <=> Tetrahydrofolate + L-Serine (R00945, EC 2.1.2.1). Catalysed by glycine hydroxymethyltransferase: NJ7G_3408.
  L-Serine + Glyoxylate <=> Hydroxypyruvate + Glycine (R00588, EC 2.6.1.45). Catalysed by alanine-glyoxylate transaminase / serine-glyoxylate transaminase / serine-pyruvate transaminase: NJ7G_2948.
  Glycine => Ammonia. Glycine + Tetrahydrofolate + NAD+ <=> 5,10-Methylenetetrahydrofolate + Ammonia + CO2 + NADH + H+ (R01221, EC 1.4.1.27). Catalysed by glycine cleavage system P protein (glycine dehydrogenase) subunit 1: NJ7G_1139; glycine cleavage system P protein (glycine dehydrogenase) subunit 2: NJ7G_1140; dihydrolipoyl dehydrogenase: NJ7G_0008; glycine cleavage system T protein (aminomethyltransferase): NJ7G_1122, NJ7G_2654; glycine cleavage system H protein: NJ7G_1121.
  L-Glutamate => L-Glutamine. ATP + L-Glutamate + Ammonia <=> ADP + Orthophosphate + L-Glutamine (R00253, EC 6.3.1.2). Catalysed by glutamine synthetase: NJ7G_1637, NJ7G_2663.
  L-Glutamine + 2-Oxoglutarate => L-Glutamate. 2 L-Glutamate + 2 Oxidized ferredoxin <=> L-Glutamine + 2-Oxoglutarate + 2 Reduced ferredoxin + 2 H+ (R00021, EC 1.4.7.1). Catalysed by glutamate synthase (ferredoxin): NJ7G_2607.
  D-Glycerate => 2-Phospho-D-glycerate. D-Glycerate + ATP <=> 2-Phospho-D-glycerate + ADP (R08572, EC 2.7.1.165). Catalysed by glycerate 2-kinase: NJ7G_4038.
  Acetate => Acetyl-CoA. ATP + Acetate + CoA <=> AMP + Diphosphate + Acetyl-CoA (R00235, EC 6.2.1.1). Catalysed by acetyl-CoA synthetase: NJ7G_1887, NJ7G_1893, NJ7G_1904, NJ7G_2839, NJ7G_3794, NJ7G_3547, NJ7G_3549.
  4-Hydroxy-2-oxoglutarate <=> Pyruvate + Glyoxylate (R00470, EC 4.1.3.42). Catalysed by 2-dehydro-3-deoxyphosphogluconate aldolase / (4S)-4-hydroxy-2-oxoglutarate aldolase: NJ7G_1252.
  N-Formylderivatives => Formate. 10-Formyltetrahydrofolate + H2O <=> Formate + Tetrahydrofolate (R00944, EC 3.5.1.10). Catalysed by formyltetrahydrofolate deformylase: NJ7G_3966.

Compounds on the reference map, across all species:
Oxygen; CO2; Ammonia; Pyruvate; Acetyl-CoA; L-Glutamate; 2-Oxoglutarate; Hydrogen peroxide; Acetate; Oxaloacetate; Glycine; Succinate; Glyoxylate; Formate; L-Glutamine; L-Serine; Succinyl-CoA; Propanoyl-CoA; Glycerone phosphate; Butanoyl-CoA; (S)-Malate; Citrate; Glycolate; Hydroxypyruvate; 3-Phospho-D-glycerate; Oxalate; D-Glycerate; Glycolaldehyde; Isocitrate; Oxalyl-CoA; Acetoacetyl-CoA; cis-Aconitate; meso-Tartaric acid; 2-Phospho-D-glycerate; (S)-Methylmalonyl-CoA; Formyl-CoA; Crotonoyl-CoA; Pentanoyl-CoA; (R,R)-Tartaric acid; Dihydroxyfumarate; 2-Phosphoglycolate; 4-Hydroxy-2-oxoglutarate; 2-Hydroxy-3-oxopropanoate; D-Ribulose 1,5-bisphosphate; (R)-Methylmalonyl-CoA; Ethylene glycol; Mesaconate; 3-Ethylmalate; 3-Oxalomalate; 3-Propylmalate; Formyl phosphate; 2-Hydroxy-3-oxoadipate; 2-Hydroxy-3-oxosuccinate; trans-2,3-Epoxysuccinate; (R)-3-Hydroxybutanoyl-CoA; L-threo-3-Methylaspartate; L-Malyl-CoA; L-erythro-3-Methylmalyl-CoA; 2-Methylfumaryl-CoA; N-Formylderivatives; (2S)-Ethylmalonyl-CoA; (2S)-Methylsuccinyl-CoA; (2R)-Ethylmalonyl-CoA; D-Ribulose 1-phosphate

The pathway described above: Glyoxylate and dicarboxylate metabolism - Natrinema sp. J7-2
KEGG pathway nat00630
Class: Metabolism > Carbohydrate metabolism

Modules complete in this genome:
  Propanoyl-CoA metabolism, propanoyl-CoA => succinyl-CoA (M00741)
  Glycine cleavage system (M00621)
  Pentose bisphosphate pathway (nucleoside degradation), archaea, nucleoside/NMP => 3-PGA/glycerone phosphate (M00968)

Related pathways:
  Glycolysis / Gluconeogenesis; Citrate cycle (TCA cycle); Pentose phosphate pathway; Ascorbate and aldarate metabolism; Fatty acid degradation; Purine metabolism; Alanine, aspartate and glutamate metabolism; Glycine, serine and threonine metabolism; Pyruvate metabolism; Vitamin B6 metabolism; Nitrogen metabolism
